A KEGG organism pathway
Organism: Brassica oleracea (wild cabbage) (Eukaryotes > Plants > Eudicots > Mustard family)
Genes are placed on KEGG's reference pathway by orthology. The organism may not use every step.

[Genes]
- 106292589: ATPase ASNA1 homolog 2 [K01551; EC 7.3.2.7, 7.3.-.-]
- 106312301: ATPase GET3 [K01551; EC 7.3.2.7, 7.3.-.-]
- 106321153: ATPase ASNA1 homolog 2-like [K01551; EC 7.3.2.7, 7.3.-.-]
- 106325281: ATPase ASNA1 homolog 2 [K01551; EC 7.3.2.7, 7.3.-.-]
- 106332497: ATPase ASNA1 homolog [K01551; EC 7.3.2.7, 7.3.-.-]
- 106292618: probable thylakoidal processing peptidase 2 [K03100; EC 3.4.21.89]
- 106308121: probable thylakoidal processing peptidase 2 [K03100; EC 3.4.21.89]
- 106321323: chloroplast processing peptidase [K03100; EC 3.4.21.89]
- 106342812: thylakoidal processing peptidase 1 [K03100; EC 3.4.21.89]
- 106292805: signal recognition particle 54 kDa protein 3 [K03106; EC 3.6.5.4]
- 106300977: signal recognition particle 54 kDa protein 3-like [K03106; EC 3.6.5.4]
- 106312723: signal recognition particle 54 kDa protein 3 [K03106; EC 3.6.5.4]
- 106313111: signal recognition particle 54 kDa protein [K03106; EC 3.6.5.4]
- 106319366: signal recognition particle 54 kDa protein [K03106; EC 3.6.5.4]
- 106300173: signal recognition particle subunit SRP72 [K03108]
- 106303730: sec-independent protein translocase protein TatA [K03116]
- 106315838: sec-independent protein translocase protein TatA [K03116]
- 106301639: sec-independent protein translocase protein TatC [K03118]
- 106327063: sec-independent protein translocase protein TatC [K03118]
- 106337794: mitochondrial inner membrane protein OXA1-like [K03217]
- 106304458: protein transport protein Sec61 subunit gamma-1 [K07342]
- 106310241: protein transport protein Sec61 subunit gamma-3 [K07342]
- 106314382: protein transport protein Sec61 subunit gamma-1 [K07342]
- 106324975: protein transport protein Sec61 subunit gamma-1 [K07342]
- 106333229: protein transport protein Sec61 subunit gamma-1 [K07342]
- 106316704: protein transport protein Sec61 subunit beta [K09481]
- 106328139: protein transport protein Sec61 subunit beta-like [K09481]
- 106331968: protein transport protein Sec61 subunit beta-like [K09481]
- 106339764: protein transport protein Sec61 subunit beta-like [K09481]
- 106341464: protein transport protein Sec61 subunit beta [K09481]
- 106296918: mediator of RNA polymerase II transcription subunit 37f [K09490; EC 5.6.1.10]
- 106306139: mediator of RNA polymerase II transcription subunit 37f [K09490; EC 5.6.1.10]
- 106311871: LOW QUALITY PROTEIN: probable mediator of RNA polymerase II transcription subunit 37b [K09490; EC 5.6.1.10]
- 106332627: mediator of RNA polymerase II transcription subunit 37f-like [K09490; EC 5.6.1.10]
- 106335110: mediator of RNA polymerase II transcription subunit 37f-like [K09490; EC 5.6.1.10]
- 106298232: dnaJ protein ERDJ2A [K09540]
- 106308130: dnaJ protein ERDJ2B [K09540]
- 106301824: mitochondrial inner membrane protease subunit 1 isoform X1 [K09647; EC 3.4.21.-]
- 106316214: mitochondrial inner membrane protease subunit 1-like [K09647; EC 3.4.21.-]
- 106318478: mitochondrial inner membrane protease subunit 1-like [K09647; EC 3.4.21.-]
- 106332774: mitochondrial inner membrane protease subunit 1-like [K09647; EC 3.4.21.-]
- 106292955: mitochondrial inner membrane protease subunit 2 [K09648; EC 3.4.21.-]
- 106321831: mitochondrial inner membrane protease subunit 2-like [K09648; EC 3.4.21.-]
- 106324221: mitochondrial inner membrane protease subunit 2-like [K09648; EC 3.4.21.-]
- 106299456: protein transport protein Sec61 subunit alpha-like [K10956]
- 106306830: preprotein translocase subunit SCY1, chloroplastic isoform X1 [K10956]
- 106336302: protein transport protein Sec61 subunit alpha-like [K10956]
- 106342527: protein transport protein Sec61 subunit alpha-like [K10956]
- 106342803: protein transport protein Sec61 subunit alpha [K10956]
- 106302047: signal recognition particle receptor subunit beta [K12272]
- 106316208: signal recognition particle receptor subunit beta-like [K12272]
- 106331736: signal recognition particle receptor subunit beta-like [K12272]
- 106335460: uncharacterized protein LOC106335460 isoform X1 [K12275]
- 106310106: probable signal peptidase complex subunit 1 [K12946; EC 3.4.-.-]
- 106323549: probable signal peptidase complex subunit 1 [K12946; EC 3.4.-.-]
- 106331630: probable signal peptidase complex subunit 2 [K12947; EC 3.4.-.-]
- 106339451: probable signal peptidase complex subunit 2 [K12947; EC 3.4.-.-]
- 106339629: probable signal peptidase complex subunit 2 [K12947; EC 3.4.-.-]
- 106301320: signal peptidase complex subunit 3B [K12948; EC 3.4.-.-]
- 106324948: signal peptidase complex subunit 3B [K12948; EC 3.4.-.-]
- 106332726: signal peptidase complex subunit 3A-like [K12948; EC 3.4.-.-]
- 106343977: signal peptidase complex subunit 3A [K12948; EC 3.4.-.-]
- 106294786: signal peptidase complex catalytic subunit SEC11C-like [K13280; EC 3.4.21.89]
- 106298436: signal peptidase complex catalytic subunit SEC11C-like [K13280; EC 3.4.21.89]
- 106298496: signal peptidase complex catalytic subunit SEC11C isoform X1 [K13280; EC 3.4.21.89]
- 106331944: signal peptidase complex catalytic subunit SEC11C-like isoform X1 [K13280; EC 3.4.21.89]
- 106344859: signal peptidase complex catalytic subunit SEC11A-like [K13280; EC 3.4.21.89]
- 106318849: small glutamine-rich tetratricopeptide repeat-containing protein [K16365]
- 106304429: uncharacterized protein LOC106304429 [K22384]
- 106309821: uncharacterized protein LOC106309821 [K22384]
- 106318927: Golgi to ER traffic protein 4 homolog [K23387]
- 106333377: Golgi to ER traffic protein 4 homolog isoform X1 [K23387]
- 106305833: SRP-independent targeting protein 2 [K27164]

This pathway is Protein export - Brassica oleracea (wild cabbage).
KEGG pathway boe03060
Class: Genetic Information Processing > Folding, sorting and degradation
